Glycogen metabolism in Brenthis ino

Class: Glycan biosynthesis. Proteins placed by automatic annotation (unreviewed entries).

Other members. Genes: BINO364_LOCUS3917 (A0A8J9UBD7), BINO364_LOCUS11606 (A0A8J9UUI0)
